A0A8I6GEL2
Organism: Rattus norvegicus (translated from human by orthology)
Identifier: A0A8I6GEL2

Regulation collected from pathway and interaction resources:
- A6J4J4 acts on A0A8I6GEL2 [SPIKE; PMID 20164059]
- Myc (Myc proto-oncogene protein) activates A0A8I6GEL2 [SPIKE; PMID 17093053]
- A0A0G2JSI8 regulates transcription of A0A8I6GEL2 [HTRIdb; PMID 20610535]
- Binding partners, no direction known: Dntt [HPRD, Lit-BM-17; PMID 12786946]; Esr1 [HPRD, Lit-BM-17; PMID 15047147]; Esr2 [HPRD, SPIKE; PMID 15047147]